A KEGG organism pathway
Organism: Corynebacterium yudongzhengii (Prokaryotes > Bacteria > Actinomycetota > Corynebacterium)
The steps and any description are KEGG's general ones. This genome's genes are matched to them by orthology.
Only part of this genome's gene assignments is listed here.

## Reactions
  2-Fluorobenzoate => 2-Fluorocyclohexadiene-cis,cis-1,2-diol-1-carboxylate. 2-Fluorobenzoate + NADH + H+ + Oxygen <=> 2-Fluorocyclohexadiene-cis,cis-1,2-diol-1-carboxylate + NAD+ (R08100, EC 1.14.12.10). Catalysed by benzoate/toluate 1,2-dioxygenase subunit alpha: benA (C3B44_09170); benzoate/toluate 1,2-dioxygenase subunit beta: benB (C3B44_09175).
  2-Fluorobenzoate => 6-Fluorocyclohexadiene-cis,cis-1,2-diol-1-carboxylate. 2-Fluorobenzoate + NADH + H+ + Oxygen <=> 6-Fluorocyclohexadiene-cis,cis-1,2-diol-1-carboxylate + NAD+ (R08101, EC 1.14.12.10). Catalysed by benzoate/toluate 1,2-dioxygenase subunit alpha: benA; benzoate/toluate 1,2-dioxygenase subunit beta: benB.
  3-Fluorocatechol => 2-Fluoro-cis,cis-muconate. 3-Fluorocatechol + Oxygen <=> 2-Fluoro-cis,cis-muconate (R08114, EC 1.13.11.1). Catalysed by catechol 1,2-dioxygenase: catA (C3B44_09165).
  4-Fluorocatechol => 3-Fluoro-cis,cis-muconate. 4-Fluorocatechol + Oxygen <=> 3-Fluoro-cis,cis-muconate (R08115, EC 1.13.11.1). Catalysed by catechol 1,2-dioxygenase: catA.
  3-Fluorobenzoate => 3-Fluorocyclohexadiene-cis,cis-1,2-diol-1-carboxylate. 3-Fluorobenzoate + NADH + Oxygen + H+ <=> 3-Fluorocyclohexadiene-cis,cis-1,2-diol-1-carboxylate + NAD+ (R08108, EC 1.14.12.10). Catalysed by benzoate/toluate 1,2-dioxygenase subunit alpha: benA; benzoate/toluate 1,2-dioxygenase subunit beta: benB.
  3-Fluorobenzoate => 5-Fluorocyclohexadiene-cis,cis-1,2-diol-1-carboxylate. 3-Fluorobenzoate + NADH + H+ + Oxygen <=> 5-Fluorocyclohexadiene-cis,cis-1,2-diol-1-carboxylate + NAD+ (R08109, EC 1.14.12.10). Catalysed by benzoate/toluate 1,2-dioxygenase subunit alpha: benA; benzoate/toluate 1,2-dioxygenase subunit beta: benB.
  4-Fluorobenzoate => 4-Fluorocyclohexadiene-cis,cis-1,2-diol-1-carboxylate. 4-Fluorobenzoate + NADH + H+ + Oxygen <=> 4-Fluorocyclohexadiene-cis,cis-1,2-diol-1-carboxylate + NAD+ (R08110, EC 1.14.12.10). Catalysed by benzoate/toluate 1,2-dioxygenase subunit alpha: benA; benzoate/toluate 1,2-dioxygenase subunit beta: benB.

This pathway is Fluorobenzoate degradation - Corynebacterium yudongzhengii.
KEGG pathway cyz00364
Class: Metabolism > Xenobiotics biodegradation and metabolism
